# External stimuli response > symbiont > solute transport

Organism: Tripterygium wilfordii
Source: MapMan bin assignment (PLAZA 5.0)

External stimuli response > symbiont > solute transport > lipid transporter (STR) (2):
- TWI15G0467
- TWI77G0355

External stimuli response > symbiont > solute transport > phosphate transporter (PT4) (1):
- TWI14G0258

Identifier: 26.10.4
Parent bin: External stimuli response > symbiont
Child terms with annotated genes: External stimuli response > symbiont > solute transport > lipid transporter (STR) (2); External stimuli response > symbiont > solute transport > phosphate transporter (PT4) (1)
